Lipoic acid metabolism - Paracoccidioides brasiliensis
KEGG pathway pbn00785
Organism: Paracoccidioides brasiliensis (Eukaryotes > Fungi > Ascomycetes > Eurotiomycetes)
Derived from the reference map by orthology, which does not show that the pathway is active here.
Class: Metabolism > Metabolism of cofactors and vitamins

[Pyruvate oxidation, pyruvate => acetyl-CoA (module M00307, complete in this genome)]
Step 1: Pyruvate + Thiamin diphosphate => 2-(alpha-Hydroxyethyl)thiamine diphosphate. Pyruvate + Thiamin diphosphate <=> 2-(alpha-Hydroxyethyl)thiamine diphosphate + CO2 (R00014, EC 1.2.4.1). Catalysed by pyruvate dehydrogenase E1 component subunit alpha: PADG_02063; pyruvate dehydrogenase E1 component subunit beta: PADG_00246.
Step 2: 2-(alpha-Hydroxyethyl)thiamine diphosphate + Enzyme N6-(lipoyl)lysine <=> [Dihydrolipoyllysine-residue acetyltransferase] S-acetyldihydrolipoyllysine + Thiamin diphosphate (R03270, EC 1.2.4.1). Catalysed by pyruvate dehydrogenase E1 component subunit alpha: PADG_02063; pyruvate dehydrogenase E1 component subunit beta: PADG_00246.
Step 3: [Dihydrolipoyllysine-residue acetyltransferase] S-acetyldihydrolipoyllysine => Acetyl-CoA + Enzyme N6-(dihydrolipoyl)lysine. Acetyl-CoA + Enzyme N6-(dihydrolipoyl)lysine <=> CoA + [Dihydrolipoyllysine-residue acetyltransferase] S-acetyldihydrolipoyllysine (R02569, EC 2.3.1.12). Catalysed by pyruvate dehydrogenase E2 component (dihydrolipoyllysine-residue acetyltransferase): PADG_07213.
- Alternative to steps 1-3: Pyruvate => Acetyl-CoA. Pyruvate + CoA + NAD+ <=> Acetyl-CoA + CO2 + NADH + H+ (R00209, EC 1.2.1.104). Catalysed by pyruvate dehydrogenase E1 component subunit alpha: PADG_02063; pyruvate dehydrogenase E1 component subunit beta: PADG_00246; dihydrolipoyl dehydrogenase: PADG_06494; pyruvate dehydrogenase E2 component (dihydrolipoyllysine-residue acetyltransferase): PADG_07213.
Step 4: Enzyme N6-(dihydrolipoyl)lysine <=> Enzyme N6-(lipoyl)lysine. Enzyme N6-(dihydrolipoyl)lysine + NAD+ <=> Enzyme N6-(lipoyl)lysine + NADH + H+ (R07618, EC 1.8.1.4). Catalysed by dihydrolipoyl dehydrogenase: PADG_06494.

[Glycine cleavage system (module M00621, complete in this genome)]
Step 1: Glycine + Lipoylprotein <=> [Protein]-S8-aminomethyldihydrolipoyllysine + CO2 (R03425, EC 1.4.4.2). Catalysed by glycine cleavage system P protein (glycine dehydrogenase): PADG_00210.
Step 2: [Protein]-S8-aminomethyldihydrolipoyllysine + Tetrahydrofolate <=> Dihydrolipoylprotein + 5,10-Methylenetetrahydrofolate + Ammonia (R04125, EC 2.1.2.10). Catalysed by glycine cleavage system T protein (aminomethyltransferase): PADG_02914.
Step 3: Dihydrolipoylprotein <=> Lipoylprotein. Dihydrolipoylprotein + NAD+ <=> Lipoylprotein + NADH + H+ (R03815, EC 1.8.1.4). Catalysed by dihydrolipoyl dehydrogenase: PADG_06494.
Step 4: From the substrate of step 2: Glycine + Tetrahydrofolate => Ammonia + 5,10-Methylenetetrahydrofolate. Glycine + Tetrahydrofolate + NAD+ <=> 5,10-Methylenetetrahydrofolate + Ammonia + CO2 + NADH + H+ (R01221, EC 1.4.1.27). Catalysed by glycine cleavage system P protein (glycine dehydrogenase): PADG_00210; dihydrolipoyl dehydrogenase: PADG_06494; glycine cleavage system T protein (aminomethyltransferase): PADG_02914; glycine cleavage system H protein: PADG_01963.

[Lipoic acid biosynthesis, eukaryotes, octanoyl-ACP => dihydrolipoyl-H (module M00882, complete in this genome)]
Step 1: Octanoyl-[acp] => [Glycine cleavage system H]-N6-octanoyl-L-lysine. Octanoyl-[acp] + Glycine cleavage system H <=> [Glycine cleavage system H]-N6-octanoyl-L-lysine + Acyl-carrier protein (R12428, EC 2.3.1.181). Catalysed by lipoyl(octanoyl) transferase 2: PADG_06042.
Step 2: [Glycine cleavage system H]-N6-octanoyl-L-lysine => Dihydrolipoylprotein. [Glycine cleavage system H]-N6-octanoyl-L-lysine + [Fe-S] cluster scaffold protein carrying a [4Fe-4S]2+ cluster + 2 S-Adenosyl-L-methionine + 2 Reduced [2Fe-2S] ferredoxin + 8 H+ <=> Dihydrolipoylprotein + [Fe-S] cluster scaffold protein + 2 Hydrogen sulfide + 4 Fe2+ + 2 L-Methionine + 2 5'-Deoxyadenosine + 2 Oxidized [2Fe-2S] ferredoxin (R12424, EC 2.8.1.8). Catalysed by lipoyl synthase: PADG_06059.

[Further reactions]
- [Lipoyl-carrier protein E2]-N6-octanoyl-L-lysine => Enzyme N6-(dihydrolipoyl)lysine. [Lipoyl-carrier protein E2]-N6-octanoyl-L-lysine + [Fe-S] cluster scaffold protein carrying a [4Fe-4S]2+ cluster + 2 S-Adenosyl-L-methionine + 2 Reduced [2Fe-2S] ferredoxin + 8 H+ <=> Enzyme N6-(dihydrolipoyl)lysine + [Fe-S] cluster scaffold protein + 2 Hydrogen sulfide + 4 Fe2+ + 2 L-Methionine + 2 5'-Deoxyadenosine + 2 Oxidized [2Fe-2S] ferredoxin (R12423, EC 2.8.1.8). Catalysed by lipoyl synthase: PADG_06059.
- Links Enzyme N6-(dihydrolipoyl)lysine + 2-Methylpropanoyl-CoA and [Dihydrolipoyllysine-residue (2-methylpropanoyl)transferase] S-(2-methylpropanoyl)dihydrolipoyllysine. 2-Methylpropanoyl-CoA + Enzyme N6-(dihydrolipoyl)lysine <=> CoA + [Dihydrolipoyllysine-residue (2-methylpropanoyl)transferase] S-(2-methylpropanoyl)dihydrolipoyllysine (R02662, EC 2.3.1.168). Catalysed by 2-oxoisovalerate dehydrogenase E2 component (dihydrolipoyl transacylase): PADG_01797.
- Links Enzyme N6-(dihydrolipoyl)lysine + (S)-2-Methylbutanoyl-CoA and [Dihydrolipoyllysine-residue (2-methylpropanoyl)transferase] S-(2-methylbutanoyl)dihydrolipoyllysine. (S)-2-Methylbutanoyl-CoA + Enzyme N6-(dihydrolipoyl)lysine <=> CoA + [Dihydrolipoyllysine-residue (2-methylpropanoyl)transferase] S-(2-methylbutanoyl)dihydrolipoyllysine (R03174, EC 2.3.1.168). Catalysed by 2-oxoisovalerate dehydrogenase E2 component (dihydrolipoyl transacylase): PADG_01797.
- Links Enzyme N6-(dihydrolipoyl)lysine + 3-Methylbutanoyl-CoA and [Dihydrolipoyllysine-residue (2-methylpropanoyl)transferase] S-(3-methylbutanoyl)dihydrolipoyllysine. 3-Methylbutanoyl-CoA + Enzyme N6-(dihydrolipoyl)lysine <=> CoA + [Dihydrolipoyllysine-residue (2-methylpropanoyl)transferase] S-(3-methylbutanoyl)dihydrolipoyllysine (R04097, EC 2.3.1.168). Catalysed by 2-oxoisovalerate dehydrogenase E2 component (dihydrolipoyl transacylase): PADG_01797.
- 2-Oxoglutarate + Thiamin diphosphate => 3-Carboxy-1-hydroxypropyl-ThPP. 2-Oxoglutarate + Thiamin diphosphate <=> 3-Carboxy-1-hydroxypropyl-ThPP + CO2 (R00621, EC 1.2.4.2). Catalysed by 2-oxoglutarate dehydrogenase E1 component: PADG_01762.
- 3-Carboxy-1-hydroxypropyl-ThPP + Enzyme N6-(lipoyl)lysine <=> [Dihydrolipoyllysine-residue succinyltransferase] S-succinyldihydrolipoyllysine + Thiamin diphosphate (R03316, EC 1.2.4.2). Catalysed by 2-oxoglutarate dehydrogenase E1 component: PADG_01762.
- Links Thiamin diphosphate + 3-Methyl-2-oxobutanoic acid and 2-Methyl-1-hydroxypropyl-ThPP. 3-Methyl-2-oxobutanoic acid + Thiamin diphosphate <=> 2-Methyl-1-hydroxypropyl-ThPP + CO2 (R07599, EC 1.2.4.4). Catalysed by 2-oxoisovalerate dehydrogenase E1 component subunit alpha: PADG_03514; 2-oxoisovalerate dehydrogenase E1 component subunit beta: PADG_03627.
- Links 2-Methyl-1-hydroxypropyl-ThPP + Enzyme N6-(lipoyl)lysine and Thiamin diphosphate + [Dihydrolipoyllysine-residue (2-methylpropanoyl)transferase] S-(2-methylpropanoyl)dihydrolipoyllysine. 2-Methyl-1-hydroxypropyl-ThPP + Enzyme N6-(lipoyl)lysine <=> [Dihydrolipoyllysine-residue (2-methylpropanoyl)transferase] S-(2-methylpropanoyl)dihydrolipoyllysine + Thiamin diphosphate (R07600, EC 1.2.4.4). Catalysed by 2-oxoisovalerate dehydrogenase E1 component subunit alpha: PADG_03514; 2-oxoisovalerate dehydrogenase E1 component subunit beta: PADG_03627.
- Links Thiamin diphosphate + 4-Methyl-2-oxopentanoate and 3-Methyl-1-hydroxybutyl-ThPP. 4-Methyl-2-oxopentanoate + Thiamin diphosphate <=> 3-Methyl-1-hydroxybutyl-ThPP + CO2 (R07601, EC 1.2.4.4). Catalysed by 2-oxoisovalerate dehydrogenase E1 component subunit alpha: PADG_03514; 2-oxoisovalerate dehydrogenase E1 component subunit beta: PADG_03627.
- Links 3-Methyl-1-hydroxybutyl-ThPP + Enzyme N6-(lipoyl)lysine and Thiamin diphosphate + [Dihydrolipoyllysine-residue (2-methylpropanoyl)transferase] S-(3-methylbutanoyl)dihydrolipoyllysine. 3-Methyl-1-hydroxybutyl-ThPP + Enzyme N6-(lipoyl)lysine <=> [Dihydrolipoyllysine-residue (2-methylpropanoyl)transferase] S-(3-methylbutanoyl)dihydrolipoyllysine + Thiamin diphosphate (R07602, EC 1.2.4.4). Catalysed by 2-oxoisovalerate dehydrogenase E1 component subunit alpha: PADG_03514; 2-oxoisovalerate dehydrogenase E1 component subunit beta: PADG_03627.
- Links Thiamin diphosphate + (S)-3-Methyl-2-oxopentanoic acid and 2-Methyl-1-hydroxybutyl-ThPP. (S)-3-Methyl-2-oxopentanoic acid + Thiamin diphosphate <=> 2-Methyl-1-hydroxybutyl-ThPP + CO2 (R07603, EC 1.2.4.4). Catalysed by 2-oxoisovalerate dehydrogenase E1 component subunit alpha: PADG_03514; 2-oxoisovalerate dehydrogenase E1 component subunit beta: PADG_03627.
- Links 2-Methyl-1-hydroxybutyl-ThPP + Enzyme N6-(lipoyl)lysine and Thiamin diphosphate + [Dihydrolipoyllysine-residue (2-methylpropanoyl)transferase] S-(2-methylbutanoyl)dihydrolipoyllysine. 2-Methyl-1-hydroxybutyl-ThPP + Enzyme N6-(lipoyl)lysine <=> [Dihydrolipoyllysine-residue (2-methylpropanoyl)transferase] S-(2-methylbutanoyl)dihydrolipoyllysine + Thiamin diphosphate (R07604, EC 1.2.4.4). Catalysed by 2-oxoisovalerate dehydrogenase E1 component subunit alpha: PADG_03514; 2-oxoisovalerate dehydrogenase E1 component subunit beta: PADG_03627.
- [Dihydrolipoyllysine-residue succinyltransferase] S-glutaryldihydrolipoyllysine => Enzyme N6-(dihydrolipoyl)lysine + Glutaryl-CoA. Glutaryl-CoA + Enzyme N6-(dihydrolipoyl)lysine <=> CoA + [Dihydrolipoyllysine-residue succinyltransferase] S-glutaryldihydrolipoyllysine (R02571, EC 2.3.1.61). Catalysed by 2-oxoglutarate dehydrogenase E2 component (dihydrolipoamide succinyltransferase): PADG_05904.
- [Dihydrolipoyllysine-residue succinyltransferase] S-succinyldihydrolipoyllysine => Succinyl-CoA + Enzyme N6-(dihydrolipoyl)lysine. Succinyl-CoA + Enzyme N6-(dihydrolipoyl)lysine <=> CoA + [Dihydrolipoyllysine-residue succinyltransferase] S-succinyldihydrolipoyllysine (R02570, EC 2.3.1.61). Catalysed by 2-oxoglutarate dehydrogenase E2 component (dihydrolipoamide succinyltransferase): PADG_05904.
- (R)-Lipoate => Lipoyl-AMP. ATP + (R)-Lipoate <=> Diphosphate + Lipoyl-AMP (R07770, EC 6.3.1.20). Catalysed by lipoate---protein ligase: PADG_04488.
- Octanoic acid => [Lipoyl-carrier protein E2]-N6-octanoyl-L-lysine. ATP + Octanoic acid + Lipoyl-carrier protein E2 <=> [Lipoyl-carrier protein E2]-N6-octanoyl-L-lysine + AMP + Diphosphate (R12429, EC 6.3.1.20). Catalysed by lipoate---protein ligase: PADG_04488.
- (R)-Lipoate => Lipoylprotein. ATP + (R)-Lipoate + Glycine cleavage system H <=> Lipoylprotein + AMP + Diphosphate (R12433, EC 6.3.1.20). Catalysed by lipoate---protein ligase: PADG_04488.
- Dihydrolipoate => Dihydrolipoyl-AMP. ATP + Dihydrolipoate <=> Dihydrolipoyl-AMP + Diphosphate (R12434). Catalysed by lipoate---protein ligase: PADG_04488.
- (R)-Lipoate => Enzyme N6-(lipoyl)lysine. ATP + (R)-Lipoate + Lipoyl-carrier protein E2 <=> Enzyme N6-(lipoyl)lysine + AMP + Diphosphate (R12449, EC 6.3.1.20). Catalysed by lipoate---protein ligase: PADG_04488.

[Modules complete in this genome]
- Glycine cleavage system (M00621)
- Pyruvate oxidation, pyruvate => acetyl-CoA (M00307)
- Lipoic acid biosynthesis, eukaryotes, octanoyl-ACP => dihydrolipoyl-H (M00882)
